Pathway: Cutin, suberine and wax biosynthesis - Nocardia sputorum
KEGG pathway nspu00073
Organism: Nocardia sputorum (Prokaryotes > Bacteria > Actinomycetota > Nocardia)
The steps and any description are KEGG's general ones. This genome's genes are matched to them by orthology.
Class: Metabolism > Lipid metabolism

## Reactions
  Long-chain acyl-CoA + Primary alcohol => Wax ester. Long-chain acyl-CoA + Long-chain alcohol <=> CoA + Wax ester (R13459, EC 2.3.1.75). Catalysed by wax synthase / diacylglycerol O-acyltransferase: IFM12276_09610, IFM12276_27980, IFM12276_41860, IFM12276_47100, IFM12276_62710.
  Long-chain acyl-CoA => Long-chain alcohol. Long-chain acyl-CoA + 2 NADPH + 2 H+ <=> Long-chain alcohol + 2 NADP+ + CoA (R10104, EC 1.2.1.84). Catalysed by alcohol-forming fatty acyl-CoA reductase: IFM12276_37350.
